Tryptophan metabolism - Flavobacterium sediminis
KEGG pathway fse00380
Organism: Flavobacterium sediminis (Prokaryotes > Bacteria > Bacteroidota > Flavobacterium)
Projected from a reference pathway through KEGG orthologs, so not all of it need apply to this organism.
Only part of this genome's gene assignments is listed here.
Class: Metabolism > Amino acid metabolism

Reactions
- L-Kynurenine => 3-Hydroxy-L-kynurenine. L-Kynurenine + Oxygen + NADPH + H+ <=> 3-Hydroxy-L-kynurenine + NADP+ + H2O (R01960, EC 1.14.13.9). Catalysed by kynurenine 3-monooxygenase: DI487_00430.
- 3-Hydroxy-L-kynurenine => 3-Hydroxyanthranilate. 3-Hydroxy-L-kynurenine + H2O <=> 3-Hydroxyanthranilate + L-Alanine (R02668, EC 3.7.1.3). Catalysed by kynureninase: kynU (DI487_00440).
- 3-Hydroxyanthranilate => 2-Amino-3-carboxymuconate semialdehyde. 3-Hydroxyanthranilate + Oxygen <=> 2-Amino-3-carboxymuconate semialdehyde (R02665, EC 1.13.11.6). Catalysed by 3-hydroxyanthranilate 3,4-dioxygenase: DI487_06620.
- 3-Hydroxyanthranilate => Cinnavalininate. 2 3-Hydroxyanthranilate + 4 Oxygen <=> Cinnavalininate + 2 Superoxide + 2 Hydrogen peroxide + 2 H+ (R02670, EC 1.11.1.21). Catalysed by catalase-peroxidase: katG (DI487_01785), katG (DI487_10885).
- L-Formylkynurenine => Formylanthranilate. L-Formylkynurenine + H2O <=> Formylanthranilate + L-Alanine (R03936, EC 3.7.1.3). Catalysed by kynureninase: kynU.
- L-Kynurenine => Anthranilate. L-Kynurenine + H2O <=> Anthranilate + L-Alanine (R00987, EC 3.7.1.3). Catalysed by kynureninase: kynU.
- 2-Oxoadipate => Glutaryl-CoA. 2-Oxoadipate + CoA + NAD+ <=> Glutaryl-CoA + CO2 + NADH + H+ (R01933, EC 1.2.1.-). Catalysed by dihydrolipoyl dehydrogenase: lpdA (DI487_15385); 2-oxoglutarate dehydrogenase E2 component (dihydrolipoamide succinyltransferase): DI487_07745, DI487_11520.
- Glutaryl-CoA => Crotonoyl-CoA. Glutaryl-CoA + Electron-transferring flavoprotein <=> Crotonoyl-CoA + Reduced electron-transferring flavoprotein + CO2 (R02488, EC 1.3.8.6). Catalysed by glutaryl-CoA dehydrogenase: DI487_08395.
- Acetoacetyl-CoA => Acetyl-CoA. 2 Acetyl-CoA <=> CoA + Acetoacetyl-CoA (R00238, EC 2.3.1.9). Catalysed by acetyl-CoA C-acetyltransferase: DI487_14305.
